EMBL GEMs Erwinia amylovora CFBP1430: Lipopolysaccharide Biosynthesis / Recycling
Organism: Erwinia amylovora CFBP1430
61 reactions and 51 genes.
The model file names no subsystems; reactions are grouped by the subsystem or pathway that their identifiers have in BiGG, VMH, KEGG or MetaCyc, so a group may be only a fragment of its pathway.

1. Enterobacterial common antigen transferase (flippase, cytoplasm to periplasm)
   Undecaprenyl-diphospho N-acetylglucosamine-N-acetylmannosaminuronate-N-acetamido-4,6-dideoxy-D-galactose [cytosol] → Undecaprenyl-diphospho N-acetylglucosamine-N-acetylmannosaminuronate-N-acetamido-4,6-dideoxy-D-galactose [periplasm]
   Genes: wzxE [WP_004154920_1]

2. Enterobacterial common antigen polymerase (periplasm)
   2 Undecaprenyl-diphospho N-acetylglucosamine-N-acetylmannosaminuronate-N-acetamido-4,6-dideoxy-D-galactose → (enterobacterial common antigen)x2 undecaprenyl-diphosphate + H+ + Undecaprenyl diphosphate  (periplasm)
   Genes: wzzE [WP_004154910_1] and wzyE [WP_004154923_1]

3. Enterobacterial common antigen polymerase (periplasm)
   (enterobacterial common antigen)x2 undecaprenyl-diphosphate + Undecaprenyl-diphospho N-acetylglucosamine-N-acetylmannosaminuronate-N-acetamido-4,6-dideoxy-D-galactose → (enterobacterial common antigen)x3 undecaprenyl-diphosphate + H+ + Undecaprenyl diphosphate  (periplasm)
   Genes: wzzE [WP_004154910_1] and wzyE [WP_004154923_1]

4. Enterobacterial common antigen polymerase (periplasm)
   (enterobacterial common antigen)x3 undecaprenyl-diphosphate + Undecaprenyl-diphospho N-acetylglucosamine-N-acetylmannosaminuronate-N-acetamido-4,6-dideoxy-D-galactose → (enterobacterial common antigen)x4 undecaprenyl-diphosphate + H+ + Undecaprenyl diphosphate  (periplasm)
   Genes: wzzE [WP_004154910_1] and wzyE [WP_004154923_1]

5. Enterobacterial common antigen (x4) O-antigen ligase (periplasm)
   Core oligosaccharide lipid A + (enterobacterial common antigen)x4 undecaprenyl-diphosphate → (enterobacterial common antigen)x4 core oligosaccharide lipid A + H+ + Undecaprenyl diphosphate  (periplasm)
   Genes: ACFXQC_RS16925 [WP_004154812_1]

6. Enterobacterial common antigen (x4) core oligosaccharide lipid A transport via ABC system (periplasm to extracellular)
   ATP [cytosol] + H2O [cytosol] + (enterobacterial common antigen)x4 core oligosaccharide lipid A [periplasm] → ADP [cytosol] + H+ [cytosol] + Phosphate [cytosol] + (enterobacterial common antigen)x4 core oligosaccharide lipid A [extracellular space]
   Genes: lptB [WP_004155087_1] and lptA [WP_004155088_1] and lptC [WP_004155089_1] and lptF [WP_004155163_1] and lptG [WP_004155164_1]

7. Lipid A core kinase (periplasm)
   Core oligosaccharide lipid A + Undecaprenyl diphosphate → Core oligosaccharide lipid A diphosphate + Undecaprenyl phosphate  (periplasm)
   Genes: WP_004158445.1

8. Core oligosaccharide lipid A diphosphate transport via ABC system (periplasm to extracellular)
   ATP [cytosol] + H2O [cytosol] + Core oligosaccharide lipid A diphosphate [periplasm] → ADP [cytosol] + H+ [cytosol] + Phosphate [cytosol] + Core oligosaccharide lipid A diphosphate [extracellular space]
   Genes: lptB [WP_004155087_1] and lptA [WP_004155088_1] and lptC [WP_004155089_1] and lptF [WP_004155163_1] and lptG [WP_004155164_1]

9. Undecaprenyl phosphate transport (cytoplasm to periplasm)
   Undecaprenyl phosphate [periplasm] → Undecaprenyl phosphate [cytosol]

10. Undecaprenyl phosphate-L-Ara4FN transferase
   Undecaprenyl phosphate + Uridine 5''-diphospho-{beta}-4-deoxy-4-formamido-L-arabinose → Undecaprenyl phosphate-4-amino-4-formyl-L-arabinose + UDP  (cytosol)
   Genes: ACFXQC_RS04950 [WP_004156249_1] or arnC [WP_024015194_1]

11. Undecaprenyl phosphate-L-Ara4FN formylase
   H2O + Undecaprenyl phosphate-4-amino-4-formyl-L-arabinose → Formate + Undecaprenyl phosphate-4-amino-4-deoxy-L-arabinose  (cytosol)
   Genes: arnD [WP_004156582_1]

12. Transport (cytoplasm to periplasm)
   Undecaprenyl phosphate-4-amino-4-deoxy-L-arabinose [cytosol] → Undecaprenyl phosphate-4-amino-4-deoxy-L-arabinose [periplasm]
   Genes: arnE [WP_004156584_1] and arnF [WP_004156586_1]

13. 4-amino-4-deoxy-L-arabinotransferase (LPS lipid A modification, periplasmic face of membrane))
   Core oligosaccharide lipid A + Undecaprenyl phosphate-4-amino-4-deoxy-L-arabinose → 4-Amino-4-deoxy-L-arabinose modified core oligosaccharide lipid A + Undecaprenyl phosphate  (periplasm)
   Genes: arnT [WP_004156583_1]

14. Arabinose modified core oligosaccharide lipid A transport via ABC system (periplasm to extracellular)
   ATP [cytosol] + H2O [cytosol] + 4-Amino-4-deoxy-L-arabinose modified core oligosaccharide lipid A [periplasm] → ADP [cytosol] + H+ [cytosol] + Phosphate [cytosol] + 4-Amino-4-deoxy-L-arabinose modified core oligosaccharide lipid A [extracellular space]
   Genes: lptB [WP_004155087_1] and lptA [WP_004155088_1] and lptC [WP_004155089_1] and lptF [WP_004155163_1] and lptG [WP_004155164_1]

15. KDO(2)-lipid IV A transport via ABC system (periplasm to extracellular)
   ATP [cytosol] + H2O [cytosol] + KDO(2)-lipid IV(A) [periplasm] → ADP [cytosol] + H+ [cytosol] + Phosphate [cytosol] + KDO(2)-lipid IV(A) [extracellular space]
   Genes: lptB [WP_004155087_1] and lptA [WP_004155088_1] and lptC [WP_004155089_1] and lptF [WP_004155163_1] and lptG [WP_004155164_1]

16. 3-deoxy -D-manno-octulosonic -acid 8-phosphate synthase, EC 2.5.1.55
   D-Arabinose 5-phosphate + H2O + Phosphoenolpyruvate → 3-Deoxy-D-manno-octulosonate 8-phosphate + Phosphate  (cytosol)
   Genes: kdsA [WP_004157315_1]

17. 3-deoxy-manno-octulosonate-8-phosphatase, EC 3.1.3.45
   H2O + 3-Deoxy-D-manno-octulosonate 8-phosphate → 3-Deoxy-D-manno-2-octulosonate + Phosphate  (cytosol)
   Genes: kdsC [WP_004155090_1]

18. 3-deoxy-manno-octulosonate cytidylyltransferase, EC 2.7.7.38
   CTP + 3-Deoxy-D-manno-2-octulosonate → CMP-3-deoxy-D-manno-octulosonate + Diphosphate  (cytosol)
   Genes: kdsB [WP_004156929_1]

19. 3-deoxy-D-manno-octulosonic acid transferase, EC 2.4.99.12
   CMP-3-deoxy-D-manno-octulosonate + 2,3,2'3'-Tetrakis(beta-hydroxymyristoyl)-D-glucosaminyl-1,6-beta-D-glucosamine 1,4'-bisphosphate → CMP + H+ + KDO-lipid IV(A)  (cytosol)
   Genes: waaA [WP_004154802_1]

20. 3-deoxy-D-manno-octulosonic acid transferase, EC 2.4.99.13
   CMP-3-deoxy-D-manno-octulosonate + KDO-lipid IV(A) → CMP + H+ + KDO(2)-lipid IV(A)  (cytosol)
   Genes: waaA [WP_004154802_1]

21. Endotoxin Synthesis (lauroyl transferase), EC 2.3.1.241
   Dodecanoyl-ACP (n-C12:0ACP) + KDO(2)-lipid IV(A) → Acyl carrier protein + KDO(2)-lipid IV(A) with laurate  (cytosol)
   Genes: ACFXQC_RS07250 [WP_004157046_1]

22. UDP-N-acetylglucosamine acyltransferase, EC 2.3.1.129
   (R)-3-Hydroxytetradecanoyl-[acyl-carrier protein] + UDP-N-acetyl-D-glucosamine ⇌ Acyl carrier protein + UDP-3-O-(3-hydroxytetradecanoyl)-N-acetylglucosamine  (cytosol)
   Genes: lpxA [WP_004159446_1] or (acpP [WP_004157115_1] and lpxA [WP_004159446_1])

23. UDP-3-O-acetylglucosamine deacetylase, EC 3.5.1.108
   H2O + UDP-3-O-(3-hydroxytetradecanoyl)-N-acetylglucosamine → Acetate + UDP-3-O-(3-hydroxytetradecanoyl)-D-glucosamine  (cytosol)
   Genes: lpxC [WP_004163035_1]

24. UDP-3-O-(3-hydroxymyristoyl)glucosamine acyltransferase, EC 2.3.1.191
   (R)-3-Hydroxytetradecanoyl-[acyl-carrier protein] + UDP-3-O-(3-hydroxytetradecanoyl)-D-glucosamine → Acyl carrier protein + H+ + UDP-2,3-bis(3-hydroxytetradecanoyl)glucosamine  (cytosol)
   Genes: lpxD [WP_004159449_1]

25. Lipid A disaccaride synthase, EC 2.4.1.182
   2,3-Bis(3-hydroxytetradecanoyl)-beta-D-glucosaminyl 1-phosphate + UDP-2,3-bis(3-hydroxytetradecanoyl)glucosamine → H+ + Lipid A Disaccharide + UDP  (cytosol)
   Genes: lpxB [WP_004159440_1]

26. Tetraacyldisaccharide 4'kinase, EC 2.7.1.130
   ATP + Lipid A Disaccharide → ADP + H+ + 2,3,2'3'-Tetrakis(beta-hydroxymyristoyl)-D-glucosaminyl-1,6-beta-D-glucosamine 1,4'-bisphosphate  (cytosol)
   Genes: lpxK [WP_004156927_1]

27. UDP-sugar hydrolase, EC 3.6.1.54
   H2O + UDP-2,3-bis(3-hydroxytetradecanoyl)glucosamine → 2 H+ + 2,3-Bis(3-hydroxytetradecanoyl)-beta-D-glucosaminyl 1-phosphate + UMP  (cytosol)
   Genes: ushA [WP_004156423_1] or lpxH [WP_004156469_1]

28. Endotoxin Synthesis (myristoyl transferase), EC 2.3.1.243
   KDO(2)-lipid IV(A) with laurate + Myristoyl-ACP (n-C14:0ACP) → Acyl carrier protein + KDO(2)-lipid (A)  (cytosol)
   Genes: lpxM [WP_004157949_1]

29. Heptosyltransferase I (LPS core synthesis), EC 2.4
   ADP-L-glycero-D-manno-heptose + KDO(2)-lipid (A) → ADP + H+ + Heptosyl-kdo2-lipidA  (cytosol)
   Genes: ACFXQC_RS16935 [WP_004154810_1] or rfaC [WP_004154815_1]

30. Heptosyltransferase II (LPS core synthesis), EC 2
   ADP-L-glycero-D-manno-heptose + Heptosyl-kdo2-lipidA → ADP + H+ + Heptosyl-heptosyl-kdo2-lipidA  (cytosol)
   Genes: ACFXQC_RS16960 [WP_004154803_1] or rfaF [WP_004154816_1]

31. LPS heptose kinase I (LPS core synthesis)
   ATP + Heptosyl-heptosyl-kdo2-lipidA → ADP + H+ + Phospho-heptosyl-heptosyl-kdo2-lipidA  (cytosol)

32. Heptosyltransferase III (LPS core synthesis)
   ADP-L-glycero-D-manno-heptose + Phospho-heptosyl-heptosyl-kdo2-lipidA → ADP + H+ + Heptosyl-phospho-heptosyl-heptosyl-kdo2-lipidA  (cytosol)
   Genes: rfaQ [WP_004154807_1] or ACFXQC_RS16935 [WP_004154810_1]

33. LPS heptose kinase II (LPS core synthesis)
   ATP + Heptosyl-phospho-heptosyl-heptosyl-kdo2-lipidA → ADP + H+ + Phospho-heptosyl-phospho-heptosyl-heptosyl-kdo2-lipidA  (cytosol)

34. 3-deoxy-D-manno-octulosonic acid transferase III (LPS core biosynthesis)
   CMP-3-deoxy-D-manno-octulosonate + Phospho-heptosyl-phospho-heptosyl-heptosyl-kdo2-lipidA → CMP + H+ + Kdo-phospho-heptosyl-phospho-heptosyl-heptosyl-kdo2-lipidA  (cytosol)

35. Rhamnosyltransferase I (LPS core biosynthesis)
   DTDP-L-rhamnose + Kdo-phospho-heptosyl-phospho-heptosyl-heptosyl-kdo2-lipidA → DTDP + H+ + Inner core oligosaccharide lipid A (E coli)  (cytosol)

36. Glucosyltransferase I (LPS core synthesis)
   Inner core oligosaccharide lipid A (E coli) + UDPglucose → Glucosyl-inner core oligosaccharide lipid A + H+ + UDP  (cytosol)
   Genes: ACFXQC_RS16950 [WP_004154806_1]

37. Galactosyltransferase I (LPS core synthesis)
   Glucosyl-inner core oligosaccharide lipid A + UDPglucose → Galactosyl-glucosyl-inner core oligosaccharide lipid A + H+ + UDP  (cytosol)
   Genes: ACFXQC_RS10865 [WP_004158320_1]

38. Glucosyltransferase II (LPS core synthesis)
   Galactosyl-glucosyl-inner core oligosaccharide lipid A + UDPglucose → Glucosyl-galactosyl-glucosyl-inner core oligosaccharide lipid A + H+ + UDP  (cytosol)

39. Glucosyltransferase III (LPS core synthesis)
   Glucosyl-galactosyl-glucosyl-inner core oligosaccharide lipid A + UDPglucose → Glucosyl-glucosyl-galactosyl-glucosyl-inner core oligosaccharide lipid A + H+ + UDP  (cytosol)

40. Heptosyltransferase IV (LPS core synthesis), EC 2.4.1.56
   ADP-L-glycero-D-manno-heptose + Glucosyl-glucosyl-galactosyl-glucosyl-inner core oligosaccharide lipid A → ADP + Core oligosaccharide lipid A + H+  (cytosol)
   Genes: WP_004157205.1

41. Core oligosaccharide lipid A transport via ABC system (periplasm)
   ATP [cytosol] + Core oligosaccharide lipid A [cytosol] + H2O [cytosol] → ADP [cytosol] + H+ [cytosol] + Phosphate [cytosol] + Core oligosaccharide lipid A [periplasm]
   Genes: msbA [WP_004156926_1]

42. Core oligosaccharide lipid A transport via ABC system (periplasm to extracellular)
   ATP [cytosol] + H2O [cytosol] + Core oligosaccharide lipid A [periplasm] → ADP [cytosol] + H+ [cytosol] + Phosphate [cytosol] + Core oligosaccharide lipid A [extracellular space]
   Genes: lptB [WP_004155087_1] and lptA [WP_004155088_1] and lptC [WP_004155089_1] and lptF [WP_004155163_1] and lptG [WP_004155164_1]

43. Core oligosaccharide lipid A:hexadecanoate transferase (n-C16:0) (extracellular membrane)
   Core oligosaccharide lipid A + H+ + Hexadecanoate (n-C16:0) → H2O + Hepta-acylated core oligosaccharide lipid A (E. coli)  (extracellular space)
   Genes: pagP [WP_013035937_1]

44. Lipid A transport via ABC system (periplasm)
   ATP [cytosol] + H2O [cytosol] + KDO(2)-lipid (A) [cytosol] → ADP [cytosol] + H+ [cytosol] + Phosphate [cytosol] + KDO(2)-lipid (A) [periplasm]
   Genes: msbA [WP_004156926_1] or ACFXQC_RS00690 [WP_004160995_1]

45. Lipid A transport via ABC system (periplasm to extracellular)
   ATP [cytosol] + H2O [cytosol] + KDO(2)-lipid (A) [periplasm] → ADP [cytosol] + H+ [cytosol] + Phosphate [cytosol] + KDO(2)-lipid (A) [extracellular space]
   Genes: lptB [WP_004155087_1] and lptA [WP_004155088_1] and lptC [WP_004155089_1] and lptF [WP_004155163_1] and lptG [WP_004155164_1]

46. Lipid A:hexadecanoate transferase (n-C16:0) (extracellular membrane)
   H+ + Hexadecanoate (n-C16:0) + KDO(2)-lipid (A) → H2O + Hepta-acylated KDO(2)-lipid (A)  (extracellular space)
   Genes: pagP [WP_013035937_1]

47. Phosphoethanolamine transferase (c-C16:1)
   KDO(2)-lipid (A) + Phosphatidylethanolamine (dihexadec-9enoyl, n-C16:1) → 1,2-Diacyl-sn-glycerol (dihexadec-9-enoyl, n-C16:1) + Phosphoethanolamine KDO(2)-lipid (A)  (periplasm)
   Genes: eptB [WP_004161068_1]

48. Phosphoethanolamine lipid A transport via ABC system (periplasm to extracellular)
   ATP [cytosol] + H2O [cytosol] + Phosphoethanolamine KDO(2)-lipid (A) [periplasm] → ADP [cytosol] + H+ [cytosol] + Phosphate [cytosol] + Phosphoethanolamine KDO(2)-lipid (A) [extracellular space]
   Genes: lptB [WP_004155087_1] and lptA [WP_004155088_1] and lptC [WP_004155089_1] and lptF [WP_004155163_1] and lptG [WP_004155164_1]

49. Phosphoethanolamine transferase (c-C16:1)
   KDO(2)-lipid (A) + Phosphatidylethanolamine (dioctadec-11-enoyl, n-C18:1) → 1,2-Diacyl-sn-glycerol (dioctadec-11-enoyl, n-C18:1) + Phosphoethanolamine KDO(2)-lipid (A)  (periplasm)
   Genes: eptB [WP_004161068_1]

50. Endotoxin Synthesis (palmitoleoyl ACP)
   Cis-hexadec-9-enoyl-[acyl-carrier protein] (n-C16:1) + KDO(2)-lipid IV(A) → Acyl carrier protein + KDO(2)-lipid IV(A) with palmitoleoyl  (cytosol)

51. Endotoxin Synthesis (myristoyl transferase)
   KDO(2)-lipid IV(A) with palmitoleoyl + Myristoyl-ACP (n-C14:0ACP) → Acyl carrier protein + Cold adapted KDO(2)-lipid (A)  (cytosol)
   Genes: lpxM [WP_004157949_1]

52. Lipid (cold) A transport via ABC system (periplasm)
   ATP [cytosol] + H2O [cytosol] + Cold adapted KDO(2)-lipid (A) [cytosol] → ADP [cytosol] + H+ [cytosol] + Phosphate [cytosol] + Cold adapted KDO(2)-lipid (A) [periplasm]
   Genes: msbA [WP_004156926_1]

53. Cold lipid A transport via ABC system (periplasm to extracellular)
   ATP [cytosol] + H2O [cytosol] + Cold adapted KDO(2)-lipid (A) [periplasm] → ADP [cytosol] + H+ [cytosol] + Phosphate [cytosol] + Cold adapted KDO(2)-lipid (A) [extracellular space]
   Genes: lptB [WP_004155087_1] and lptA [WP_004155088_1] and lptC [WP_004155089_1] and lptF [WP_004155163_1] and lptG [WP_004155164_1]

54. Sedoheptulose 7-phosphate isomerase, EC 5.3.1.28
   Sedoheptulose 7-phosphate → D-Glycero-D-manno-heptose 7-phosphate  (cytosol)
   Genes: lpcA [WP_004156099_1] or ACFXQC_RS12620 [WP_004159182_1] or diaA [WP_004160067_1]

55. D-glycero-D-manno-heptose 7-phosphate kinase
   ATP + D-Glycero-D-manno-heptose 7-phosphate → ADP + D-Glycero-D-manno-heptose 1,7-bisphosphate + H+  (cytosol)
   Genes: hldE [WP_004155219_1]

56. D-glycero-D-manno-heptose 1,7-bisphosphate phosphatase
   D-Glycero-D-manno-heptose 1,7-bisphosphate + H2O → D-Glycero-D-manno-heptose 1-phosphate + Phosphate  (cytosol)
   Genes: gmhB [WP_004159398_1]

57. D-glycero-D-manno-hepose 1-phosphate adenyltransferase, EC 2.7.7.70
   ATP + D-Glycero-D-manno-heptose 1-phosphate + H+ → ADP-D-glycero-D-manno-heptose + Diphosphate  (cytosol)
   Genes: hldE [WP_004155219_1]

58. ADP-D-glycero-D-manno-heptose epimerase, EC 5.1.3.20
   ADP-D-glycero-D-manno-heptose → ADP-L-glycero-D-manno-heptose  (cytosol)
   Genes: rfaD [WP_004154817_1]

59. UDP-glucuronate C-4'' decarboxylase, EC 1.1.1.305
   NAD+ + UDP-D-glucuronate → CO2 + NADH + UDP-4-keto-pyranose  (cytosol)
   Genes: arnA [WP_004156581_1]

60. UDP-4''-ketopentose:UDP-4-amino-4-deoxy-L-arabinose aminotransferase, EC 2.6.1.87
   L-Glutamate + UDP-4-keto-pyranose ⇌ 2-Oxoglutarate + Uridine 5''-diphospho-{beta}-4-deoxy-4-amino-L-arabinose  (cytosol)
   Genes: arnB [WP_004156580_1] or ACFXQC_RS12915 [WP_004159287_1]

61. UDP-L-Ara4N formyltransferase, EC 2.1.2.13
   10-Formyltetrahydrofolate + Uridine 5''-diphospho-{beta}-4-deoxy-4-amino-L-arabinose → H+ + 5,6,7,8-Tetrahydrofolate + Uridine 5''-diphospho-{beta}-4-deoxy-4-formamido-L-arabinose  (cytosol)
   Genes: arnA [WP_004156581_1]